Pathway: DNA replication - Beta vulgaris (sugar beet)
KEGG pathway bvg03030
Organism: Beta vulgaris (sugar beet) (Eukaryotes > Plants > Eudicots > Goosefoot family)
Derived from the reference map by orthology, which does not show that the pathway is active here.
Class: Genetic Information Processing > Replication and repair

[Genes]
- LOC104908216 (104908216): single-stranded DNA-binding protein [K03111]
- LOC104889482 (104889482): DNA polymerase I A [K02335; EC 2.7.7.7]
- 104884669: replication protein A 70 kDa DNA-binding subunit A [K07466]
- 104893066: replication protein A 70 kDa DNA-binding subunit A [K07466]
- 104907896: replication protein A 70 kDa DNA-binding subunit B [K07466]
- LOC104894393 (104894393): proliferating cell nuclear antigen-like [K04802]
- LOC104903846 (104903846): proliferating cell nuclear antigen [K04802]
- LOC104900019 (104900019): proliferating cell nuclear antigen [K04802]
- 104883951: DNA replication ATP-dependent helicase/nuclease DNA2 [K10742; EC 5.6.2.3, 3.1.-.-]
- LOC104895393 (104895393): flap endonuclease 1 [K04799; EC 3.1.-.-]
- LOC104902910 (104902910): DNA ligase 1-like [K10747; EC 6.5.1.1, 6.5.1.6, 6.5.1.7]
- 104884463: DNA polymerase alpha catalytic subunit [K02320; EC 2.7.7.7]
- LOC104897633 (104897633): DNA polymerase alpha subunit B [K02321]
- LOC104892163 (104892163): DNA primase small subunit [K02684; EC 2.7.7.102]
- 104897536: probable DNA primase large subunit [K02685]
- LOC104890594 (104890594): DNA polymerase delta catalytic subunit [K02327; EC 2.7.7.7]
- LOC104889194 (104889194): DNA polymerase delta small subunit [K02328]
- LOC104891331 (104891331): hypothetical protein [K03504]
- LOC104890137 (104890137): DNA polymerase delta subunit 4 [K03505]
- LOC104900347 (104900347): DNA polymerase epsilon catalytic subunit A [K02324; EC 2.7.7.7]
- LOC104888021 (104888021): DNA polymerase epsilon subunit B [K02325; EC 2.7.7.7]
- 104900308: DNA polymerase epsilon subunit 3 [K02326; EC 2.7.7.7]
- 104901364: DNA replication licensing factor MCM2 [K02540; EC 5.6.2.3]
- 104883739: DNA replication licensing factor MCM3 [K02541; EC 5.6.2.3]
- 104904296: DNA replication licensing factor MCM4 [K02212; EC 5.6.2.3]
- LOC104901820 (104901820): DNA replication licensing factor MCM5 [K02209; EC 5.6.2.3]
- LOC104898787 (104898787): DNA replication licensing factor MCM6 [K02542; EC 5.6.2.3]
- 104894762: DNA replication licensing factor MCM7 [K02210; EC 5.6.2.3]
- LOC104902405 (104902405): replication protein A 32 kDa subunit B [K10739]
- LOC104886674 (104886674): replication protein A 32 kDa subunit A [K10739]
- LOC104887682 (104887682): replication protein A 14 kDa subunit B-like [K10740]
- LOC104896137 (104896137): replication factor C subunit 1 [K10754]
- LOC104887304 (104887304): replication factor C subunit 2 [K10755]
- LOC104892328 (104892328): replication factor C subunit 2 [K10755]
- LOC104908347 (104908347): replication factor C subunit 3 [K10756]
- LOC104891078 (104891078): replication factor C subunit 3 [K10756]
- LOC104884822 (104884822): ribonuclease H2 subunit A [K10743; EC 3.1.26.4]
- LOC104883946 (104883946): ribonuclease H2 subunit B [K10744]
- LOC104887525 (104887525): hypothetical protein [K10745]
